UMP biosynthesis via de novo pathway in Sclerotinia borealis F-4128

Class: Pyrimidine metabolism. Proteins placed by automatic annotation (unreviewed entries).

Sub-pathway: (S)-dihydroorotate from bicarbonate
Step 2 of 3: aspartate carbamoyltransferase (EC 2.1.3.2); carbamoyl-phosphate synthase (glutamine-hydrolyzing) (EC 6.3.5.5); carbamoyl-phosphate synthase (ammonia) (EC 6.3.4.16); glutaminase (EC 3.5.1.2). Genes: SBOR_3704 (W9CJ66)
  carbamoyl phosphate + L-aspartate = N-carbamoyl-L-aspartate + phosphate + H(+) [RHEA:20013]
  hydrogencarbonate + L-glutamine + 2 ATP + H2O = carbamoyl phosphate + L-glutamate + 2 ADP + phosphate + 2 H(+) [RHEA:18633]
  hydrogencarbonate + NH4(+) + 2 ATP = carbamoyl phosphate + 2 ADP + phosphate + 2 H(+) [RHEA:18029]
  L-glutamine + H2O = L-glutamate + NH4(+) [RHEA:15889]

Sub-pathway: UMP from orotate
Step 1 of 2: orotate phosphoribosyltransferase (EC 2.4.2.10). Genes: SBOR_0945 (W9CPF4)
  orotidine 5'-phosphate + diphosphate = orotate + 5-phospho-alpha-D-ribose 1-diphosphate [RHEA:10380]

Not placed at a step:
Other members. Genes: SBOR_3847 (W9CMI8), SBOR_0244 (W9CXJ1)
